Fatty acid activation in Nocardia pneumoniae NBRC 100136
Subsystem of EMBL GEMs Nocardia pneumoniae NBRC 100136, a genome-scale metabolic model of Nocardia pneumoniae NBRC 100136. It holds 6 reactions and 9 genes.
The model file names no subsystems; reactions are grouped by the subsystem or pathway that their identifiers have in BiGG, VMH, KEGG or MetaCyc, so a group may be only a fragment of its pathway.

1. Fatty acid  CoA ligase  hexadecanoate (FACOAL160), EC 6.2.1.3
   ATP + CoA + Hexadecanoate (n-C16:0) -> AMP + Palmitoyl-CoA (n-C16:0CoA) + Diphosphate  (cytosol)
   Genes: WP_040774052.1 or WP_040778195.1 or WP_040780672.1 or WP_040781060.1 or WP_040782165.1 or WP_040786424.1 or WP_083889835.1 or WP_083889980.1

2. Fatty acid  CoA ligase  hexadecenoate (FACOAL161)
   ATP + CoA + Hexadecenoate (n-C16:1) -> AMP + Hexadecenoyl-CoA (n-C16:1CoA) + Diphosphate  (cytosol)
   Genes: WP_040778195.1 or WP_040780672.1 or WP_040781060.1 or WP_083889835.1

3. Fatty acid  CoA ligase  octadecanoate (FACOAL180), EC 6.2.1.3
   ATP + CoA + Octadecanoate (n-C18:0) -> AMP + Diphosphate + Stearoyl-CoA (n-C18:0CoA)  (cytosol)
   Genes: WP_083889835.1

4. Fatty acid  CoA ligase  octadecenoate (FACOAL181)
   ATP + CoA + Octadecenoate (n-C18:1) -> AMP + Octadecenoyl-CoA (n-C18:1CoA) + Diphosphate  (cytosol)
   Genes: WP_040777289.1 or WP_040778195.1 or WP_040780672.1 or WP_040781060.1 or WP_083889835.1

5. Fatty-acid--CoA ligase (FACOAL200)
   ATP + CoA + Arachidic acid -> AMP + Diphosphate + Arachidyl coenzyme A  (cytosol)
   Genes: WP_083889835.1

6. Fatty-acid--CoA ligase (octanoate) (FACOAL80), EC 6.2.1.3
   ATP + CoA + Octanoate (n-C8:0) -> AMP + Octanoyl-CoA (n-C8:0CoA) + Diphosphate  (cytosol)
   Genes: WP_040774052.1 or WP_083889835.1

Genes: WP_040774052.1, WP_040778195.1, WP_040780672.1, WP_040781060.1, WP_040782165.1, WP_040786424.1, WP_083889835.1, WP_083889980.1, WP_040777289.1